Biotin metabolism - Acetohalobium arabaticum
KEGG pathway aar00780
Organism: Acetohalobium arabaticum (Prokaryotes > Bacteria > Clostridia > Acetohalobium)
Genes are placed on KEGG's reference pathway by orthology. The organism may not use every step.
Class: Metabolism > Metabolism of cofactors and vitamins

Pimeloyl-ACP biosynthesis, BioC-BioH pathway, malonyl-ACP => pimeloyl-ACP (module M00572, partly present)
(1) Malonyl-[acyl-carrier protein] => Malonyl-[acp] methyl ester. Reaction R09543. No gene is listed for this step.
(2) Malonyl-[acp] methyl ester => 3-Ketoglutaryl-[acp] methyl ester. Malonyl-[acp] methyl ester + Malonyl-[acyl-carrier protein] <=> 3-Ketoglutaryl-[acp] methyl ester + CO2 + Acyl-carrier protein (R10115, EC 2.3.1.179). Catalysed by 3-oxoacyl-[acyl-carrier-protein] synthase II: Acear_1019.
(3) 3-Ketoglutaryl-[acp] methyl ester => 3-Hydroxyglutaryl-[acp] methyl ester. 3-Ketoglutaryl-[acp] methyl ester + NADPH + H+ <=> 3-Hydroxyglutaryl-[acp] methyl ester + NADP+ (R10116, EC 1.1.1.100). Catalysed by 3-oxoacyl-[acyl-carrier protein] reductase: Acear_1016.
(4) 3-Hydroxyglutaryl-[acp] methyl ester => Enoylglutaryl-[acp] methyl ester. 3-Hydroxyglutaryl-[acp] methyl ester <=> Enoylglutaryl-[acp] methyl ester + H2O (R10117, EC 4.2.1.59). Catalysed by 3-hydroxyacyl-[acyl-carrier-protein] dehydratase: Acear_2192.
(5) Enoylglutaryl-[acp] methyl ester => Glutaryl-[acp] methyl ester. Reaction R10118. No gene is listed for this step.
(6) Glutaryl-[acp] methyl ester => 3-Ketopimeloyl-[acp] methyl ester. Glutaryl-[acp] methyl ester + Malonyl-[acyl-carrier protein] <=> 3-Ketopimeloyl-[acp] methyl ester + CO2 + Acyl-carrier protein (R10119, EC 2.3.1.179). Catalysed by 3-oxoacyl-[acyl-carrier-protein] synthase II: Acear_1019.
(7) 3-Ketopimeloyl-[acp] methyl ester => 3-Hydroxypimeloyl-[acp] methyl ester. 3-Ketopimeloyl-[acp] methyl ester + NADPH + H+ <=> 3-Hydroxypimeloyl-[acp] methyl ester + NADP+ (R10120, EC 1.1.1.100). Catalysed by 3-oxoacyl-[acyl-carrier protein] reductase: Acear_1016.
(8) 3-Hydroxypimeloyl-[acp] methyl ester => Enoylpimeloyl-[acp] methyl ester. 3-Hydroxypimeloyl-[acp] methyl ester <=> Enoylpimeloyl-[acp] methyl ester + H2O (R10121, EC 4.2.1.59). Catalysed by 3-hydroxyacyl-[acyl-carrier-protein] dehydratase: Acear_2192.
(9) Enoylpimeloyl-[acp] methyl ester => Pimeloyl-[acyl-carrier protein] methyl ester. Reaction R10122. No gene is listed for this step.
(10) Pimeloyl-[acyl-carrier protein] methyl ester => Pimeloyl-[acyl-carrier protein]. Reaction R09725. No gene is listed for this step.

Biotin biosynthesis, pimeloyl-ACP/CoA => biotin (module M00123, partly present)
(1) Pimeloyl-[acyl-carrier protein] => 8-Amino-7-oxononanoate. Reaction R10124. No gene is listed for this step.
(2) New starting compound: Pimeloyl-CoA => 8-Amino-7-oxononanoate. Reaction R03210. No gene is listed for this step.
(3) 8-Amino-7-oxononanoate => 7,8-Diaminononanoate. S-Adenosyl-L-methionine + 8-Amino-7-oxononanoate <=> S-Adenosyl-4-methylthio-2-oxobutanoate + 7,8-Diaminononanoate (R03231, EC 2.6.1.62). Catalysed by adenosylmethionine---8-amino-7-oxononanoate aminotransferase: Acear_1901.
(4) 7,8-Diaminononanoate => Dethiobiotin. ATP + 7,8-Diaminononanoate + CO2 <=> ADP + Orthophosphate + Dethiobiotin (R03182, EC 6.3.3.3). Catalysed by dethiobiotin synthetase: Acear_1902.
(5) Dethiobiotin => Biotin. Dethiobiotin + Sulfur donor + 2 S-Adenosyl-L-methionine + 2 e- + 2 H+ <=> Biotin + 2 L-Methionine + 2 5'-Deoxyadenosine (R01078, EC 2.8.1.6). Catalysed by biotin synthase: Acear_1903, Acear_2037.

Further reactions
- 8-Amino-7-(carboxyamino)nonanoate => Dethiobiotin. 8-Amino-7-(carboxyamino)nonanoate + ATP <=> Dethiobiotin + ADP + Orthophosphate (R12934, EC 6.3.3.3). Catalysed by dethiobiotin synthetase: Acear_1902.
- Biotin => Biotinyl-5'-AMP. ATP + Biotin <=> Diphosphate + Biotinyl-5'-AMP (R01074, EC 6.3.4.15). Catalysed by BirA family transcriptional regulator, biotin operon repressor / biotin---[acetyl-CoA-carboxylase] ligase: Acear_0117.
- Biotinyl-5'-AMP => Holo-[carboxylase]. Biotinyl-5'-AMP + Apo-[carboxylase] <=> AMP + Holo-[carboxylase] (R05145, EC 6.3.4.15). Catalysed by BirA family transcriptional regulator, biotin operon repressor / biotin---[acetyl-CoA-carboxylase] ligase: Acear_0117.
